MapMan bin: Protein biosynthesis > ribosome biogenesis > small ribosomal subunit (SSU) > SSU processome > pre-40S ribosomal subunit nuclear assembly > assembly factor (ENP1)
Species: Eucalyptus grandis
Database: MapMan bin assignment (PLAZA 5.0)
Identifier: 17.1.3.2.1.5
Parent bin: Protein biosynthesis > ribosome biogenesis > small ribosomal subunit (SSU) > SSU processome > pre-40S ribosomal subunit nuclear assembly

Genes assigned to this bin (1):
- LOC104448638 (bystin)
